Organism: Rhamnella rubrinervis. Proteins placed by automatic annotation (unreviewed entries).

Other members. Genes: FNV43_RR09632 (A0A8K0HAS5), FNV43_RR09637 (A0A8K0HBL6), FNV43_RR06079 (A0A8K0HDU0), FNV43_RR08116 (A0A8K0HGL2), FNV43_RR04927 (A0A8K0HLA4), FNV43_RR04926 (A0A8K0HLR0), FNV43_RR01815 (A0A8K0HS56), FNV43_RR09879 (A0A8K0MK69), FNV43_RR09880 (A0A8K0MKD2), FNV43_RR03019 (A0A8K0MNA9), FNV43_RR03017 (A0A8K0MNN0), FNV43_RR03018 (A0A8K0MP72)

Pathway: oxylipin biosynthesis (lipid metabolism) in Rhamnella rubrinervis.
